MapMan bin: Protein translocation > chloroplast > inner envelope Sec2 post-import insertion system
Species: Oropetium thomaeum
Database: MapMan bin assignment (PLAZA 5.0)
Identifier: 23.1.4
Parent bin: Protein translocation > chloroplast
Child terms with annotated genes: Protein translocation > chloroplast > inner envelope Sec2 post-import insertion system > component SecY2 (1); Protein translocation > chloroplast > inner envelope Sec2 post-import insertion system > component SecE2 (1)

Protein translocation > chloroplast > inner envelope Sec2 post-import insertion system > component SecY2 (1):
Ot_Chr5_g05160

Protein translocation > chloroplast > inner envelope Sec2 post-import insertion system > component SecE2 (1):
Ot_Chr2_g05725
